# Protein homeostasis > ubiquitin-proteasome system > ubiquitin-fold protein conjugation > Cullin-based ubiquitylation complexes > CUL4-DDB1 E3 ubiquitin ligase complexes > substrate adaptor activities > substrate adaptor (ASG2)

Organism: Daucus carota
Source: MapMan bin assignment (PLAZA 5.0)

Genes assigned to this bin (1):
- DCAR_012867

Identifier: 19.2.2.8.3.4.3
Parent bin: Protein homeostasis > ubiquitin-proteasome system > ubiquitin-fold protein conjugation > Cullin-based ubiquitylation complexes > CUL4-DDB1 E3 ubiquitin ligase complexes > substrate adaptor activities
